Biotin biosynthesis in Tilletiaria anomala UBC 951

Class: Cofactor biosynthesis. Proteins placed by automatic annotation (unreviewed entries).

Other members. Genes: K437DRAFT_275693 (A0A066VP19)
